One subsystem of EMBL GEMs Thalassospira mesophila JCM 18969, a genome-scale metabolic model of Thalassospira mesophila JCM 18969: 3 reactions and 2 genes.
The model file names no subsystems; reactions are grouped by the subsystem or pathway that their identifiers have in BiGG, VMH, KEGG or MetaCyc, so a group may be only a fragment of its pathway.

1. Dihydropyrimidinase (5,6-dihydrouracil), EC 3.5.2.2
   5,6-dihydrouracil + H2O => H+ + N-Carbamoyl-beta-alanine  (cytosol)

2. B-ureidopropionase, EC 3.5.1.6
   2 H+ + H2O + N-Carbamoyl-beta-alanine => Beta-Alanine + CO2 + Ammonium  (cytosol)
   Genes: WP_085583885.1

3. Dihydrouracil dehydrogenase (NADP), EC 1.3.1.2
   5,6-dihydrouracil + NADP+ <=> H+ + NADPH + Uracil  (cytosol)
   Genes: WP_085583883.1

Subsystem: Pyrimidine catabolism